# RNA processing > organelle machinery > RNA modification > C-to-U RNA editing > PPR-type RNA editing factor activities > RNA editing factor (GRS1/EMP9)

Organism: Allium sativum
Source: MapMan bin assignment (PLAZA 5.0)

Genes assigned to this bin (1):
- Asa2G02418

Identifier: 16.11.3.3.4.37
Parent bin: RNA processing > organelle machinery > RNA modification > C-to-U RNA editing > PPR-type RNA editing factor activities
